RNA polymerase - Agrobacterium pusense CFBP5875
KEGG pathway rpus03020
Organism: Agrobacterium pusense CFBP5875 (Prokaryotes > Bacteria > Alphaproteobacteria > Agrobacterium)
Derived from the reference map by orthology, which does not show that the pathway is active here.
Class: Genetic Information Processing > Transcription

Genes:
  rpoB (CFBP5875_08340): DNA-directed RNA polymerase subunit beta [K03043; EC 2.7.7.6]
  rpoC (CFBP5875_08335): DNA-directed RNA polymerase subunit beta' [K03046; EC 2.7.7.6]
  CFBP5875_08170: DNA-directed RNA polymerase subunit alpha [K03040; EC 2.7.7.6]
  CFBP5875_03870: DNA-directed RNA polymerase subunit omega [K03060; EC 2.7.7.6]
